Coronavirus disease - COVID-19 - Talpa occidentalis (Iberian mole)
KEGG pathway tod05171
Organism: Talpa occidentalis (Iberian mole) (Eukaryotes > Animals > Mammals > Eulipotyphla)
Projected from a reference pathway through KEGG orthologs, so not all of it need apply to this organism.
Class: Human Diseases > Infectious disease: viral

Coronavirus disease of 2019 (COVID-19) is a highly contagious respiratory infection that is caused by the severe acute respiratory syndrome coronavirus 2 (SARS-CoV-2). SARS-CoV-2 infects alveolar epithelial cells [mainly alveolar epithelial type 2 (AEC2) cells] through the angiotensin-converting enzyme 2 (ACE2) receptor. Upon the occupancy of ACE2 by SARS-CoV-2, the increased serum level of free Angiotensin II (Ang II) due to a reduction of ACE2-mediated degradation promotes activation of the NF-kappa B pathway via Ang II type 1 receptor (AT1R), followed by  interleukin-6 (IL-6) production. SARS-CoV-2 also activates the innate immune system; macrophage stimulation triggers the overproduction of pro-inflammatory cytokines, including IL-6, and the "cytokine storm", which results in systemic inflammatory response syndrome and multiple organ failure. The combined effects of complement activation, dysregulated neutrophilia, endothelial injury, and hypercoagulability appear to be intertwined to drive the severe features of COVID-19.

Interactions and regulation (reference wiring, genes placed by orthology):
  Angiotensin II activates AGTR1.
  ACE2 has lost its interaction with Angiotensin (1-7).
  Angiotensin (1-7) has lost its interaction with MAS1.
  CYBB activates Superoxide/Hydrogen peroxide.
  Superoxide/Hydrogen peroxide activates NFKB1/RELA.
  NFKB1/RELA induces expression of TNF, IL6, IL1B, IL12A/IL12B, MMP10, MMP1, 119230852 [CCL2] group (119230852 [CCL2], 119230853 [CCL2], 119231311 [CCL2], 119232112 [CCL2]) and CXCL8.
  TNF activates TNFRSF1A.
  TNFRSF1A indirectly activates NFKBIA/NFKBIB.
  HBEGF activates EGFR.
  ADAM17 activates TNF, HBEGF and IL6R.
  RNA has lost its interaction with the complex of RPS2 group (RPS2, RPS3, RPS3A, RPS5, RPS6, RPS7, RPS8, RPS9, RPS10, RPS11, RPS13, RPS15, RPS15A, RPS16, RPS17, RPS18, RPS19, RPS20, RPS21, RPS27L, RPS27A, RPS28, RPS29, FAU, 119238551 [RP-S2e], 119235289 [RP-S4e], 119245277 [RP-S4e], 119240406 [RP-S6e], 119234708 [RP-S11e], 119253363 [RP-S15e], 119254795 [RP-S15Ae], 119234641 [RP-S17e], 119238268 [RP-S19e], 119239125 [RP-S20e], 119237899 [RP-S24e], 119231743 [RP-S27e], 119237640 [RP-S27e], 119253422 [RP-S27Ae], 119260685 [RP-S27Ae], 119240442 [RP-S29e], 119252993 [RP-S29e], 119261076 [RP-S29e], 119254769 [RP-S30e], 119240064 [RP-SAe]) + RPL3 group (RPL3, RPL4, RPL5, RPL6, RPL7, RPL7A, RPL8, RPL12, RPL13, RPL13A, RPL14, RPL18, RPL18A, RPL23, RPL26L1, RPL27A, RPL30, RPL32, RPL35, RPL35A, RPL37, UBA52, RPLP0, RPLP2, 119260345 [RP-L4e], 119259611 [RP-L6e], 119248109 [RP-L7e], 119236166 [RP-L10e], 119239058 [RP-L10e], 119234773 [RP-L10Ae], 119255112 [RP-L13Ae], 119235086 [RP-L18Ae], 119245234 [RP-L19e], 119253437 [RP-L19e], 119243474 [RP-L21e], 119244369 [RP-L21e], 119248289 [RP-L21e], 119242155 [RP-L23e], 119232968 [RP-L23Ae], 119255450 [RP-L24e], 119258842 [RP-L24e], 119234403 [RP-L26e], 119244710 [RP-L26e], 119246201 [RP-L26e], 119256867 [RP-L26e], 119253224 [RP-L27Ae], 119233622 [RP-L30e], 119244618 [RP-L31e], 119248030 [RP-L31e], 119232767 [RP-L34e], 119245251 [RP-L35e], 119257966 [RP-L37e], 119239118 [RP-L37Ae], 119246264 [RP-L37Ae], 119238119 [RP-L38e], 119234350 [RP-L40e], 119256817 [RP-L40e], 119256983 [RP-L40e], 119234672 [RP-LP0], 119242642 [RP-LP1], 119253373 [RP-LP1], 119256898 [RP-LP1]).
  IL6 activates IL6R.
  IL6R activates IL6ST.
  IL6ST activates JAK1.
  JAK1 activates STAT3.
  STAT3 activates NFKB1/RELA.
  IL6 activates the complex of IL6R + IL6ST.
  The complex of IL6R + IL6ST activates JAK1.
  SYK activates PIK3CD group (PIK3CD, PIK3CA, PIK3CB, PIK3R3, PIK3R2, PIK3R1) and PLCG1/PLCG2.
  PLCG1/PLCG2 activates Diacylglycerol.
  Diacylglycerol activates PRKCA/PRKCB/PRKCG.
  TLR2/TLR4 activates MYD88.
  MYD88 activates IRAK1/IRAK4.
  IRAK1/IRAK4 activates TRAF6.
  TRAF6 activates the complex of MAP3K7 + TAB2.
  TLR7/TLR8 activates IRAK1/IRAK4.
  TLR3 activates TRAF3/119250785 [TRAF3].
  TRAF3/119250785 [TRAF3] activates the complex of IKBKE + TBK1.
  The complex of IKBKE + TBK1 activates IRF3 by phosphorylation.
  IRF3 induces expression of 119232539 [IFNA] and IFNB1.
  MAP3K7 indirectly activates MAPK8 group (MAPK8, MAPK9, MAPK10, 119256545 [JNK]).
  MAP3K7 activates CHUK/IKBKB/IKBKG by phosphorylation.
  MAPK8 group activates JUN/FOS by phosphorylation.
  CHUK/IKBKB/IKBKG phosphorylates NFKBIB/NFKBIA.
  NFKB1/RELA induces expression of NLRP3.
  ISG15 binds IFIH1.
  IFIH1 activates MAVS.
  MAVS activates TRAF3/119250785 [TRAF3].
  119239974 [CASP1]/119240905 [CASP1] activates IL1B.
  ISG15 binds IRF3.
  CGAS activates Cyclic GMP-AMP.
  Cyclic GMP-AMP activates STING1.
  STING1 binds TBK1.
  TBK1 activates IRF3.
  IFNAR1/IFNAR2 binds JAK1/TYK2.
  JAK1/TYK2 activates STAT1 and STAT2 by phosphorylation.
  STAT2 binds IRF9.
  IRF9 induces expression of ADAR, OAS3/OAS2/OAS1, MX1/MX2 and EIF2AK2.
  STAT1 binds IRF9.
  C1QA group (C1QA, C1QB, C1QC, C1R, C1S) activates C2 and 119252237 [C4].
  CFB activates C3.
  C3 activates C3AR1.
  C5 activates C5 group (C5, C6, C7, C8A, C8B, C8G, C9) and C5AR1.
  C5AR1 indirectly activates SELP and VWF.
  C6 group (C6, C7, C8A, C8B, C8G, C9) activates C5 group.
  MBL2/119233842 [MBL] activates MASP1/MASP2.
  MASP1/MASP2 activates MASP1 and F2.
  MASP1 activates CFD.
  CFD activates C3.
  F2 activates F13A1/F13B.

Genes:
  PIK3CD (119236721): phosphatidylinositol 4,5-bisphosphate 3-kinase catalytic subunit delta isoform [K00922; EC 2.7.1.153]
  PIK3CA (119257304): phosphatidylinositol 4,5-bisphosphate 3-kinase catalytic subunit alpha isoform [K00922; EC 2.7.1.153]
  PIK3CB (119257726): phosphatidylinositol 4,5-bisphosphate 3-kinase catalytic subunit beta isoform isoform X1 [K00922; EC 2.7.1.153]
  PLCG1 (119235450): 1-phosphatidylinositol 4,5-bisphosphate phosphodiesterase gamma-1 isoform X1 [K01116; EC 3.1.4.11]
  ACE (119230616): angiotensin-converting enzyme isoform X1 [K01283; EC 3.4.15.1]
  119232510: angiotensin-converting enzyme-like protein Ace3 [K01283; EC 3.4.15.1]
  F2 (119254522): prothrombin [K01313; EC 3.4.21.5]
  C1R (119247045): complement C1r subcomponent [K01330; EC 3.4.21.41]
  C1S (119247759): complement C1s subcomponent [K01331; EC 3.4.21.42]
  C2 (119252228): complement C2 [K01332; EC 3.4.21.43]
  CFD (119240492): complement factor D [K01334; EC 3.4.21.46]
  CFB (119252230): complement factor B [K01335; EC 3.4.21.47]
  119239974: caspase-1-like [K01370; EC 3.4.22.36]
  119240905: LOW QUALITY PROTEIN: caspase-1-like [K01370; EC 3.4.22.36]
  MMP1 (119240913): interstitial collagenase [K01388; EC 3.4.24.7]
  MMP10 (119240915): stromelysin-2 [K01394; EC 3.4.24.17]
  NFKB1 (119243680): nuclear factor NF-kappa-B p105 subunit isoform X1 [K02580]
  NFKBIB (119249286): NF-kappa-B inhibitor beta [K02581]
  PIK3R3 (119237093): phosphatidylinositol 3-kinase regulatory subunit gamma isoform X1 [K02649]
  PIK3R2 (119241117): phosphatidylinositol 3-kinase regulatory subunit beta [K02649]
  PIK3R1 (119260810): phosphatidylinositol 3-kinase regulatory subunit alpha isoform X1 [K02649]
  PRKCA (119231758): protein kinase C alpha type [K02677; EC 2.7.11.13]
  119234773: LOW QUALITY PROTEIN: 60S ribosomal protein L10a-like [K02865]
  119236166: 60S ribosomal protein L10-like [K02866]
  119239058: 60S ribosomal protein L10-like [K02866]
  RPL12 (119231199): 60S ribosomal protein L12 [K02870]
  RPL13A (119249583): large subunit ribosomal protein L13Ae [K02872]
  119255112: large subunit ribosomal protein L13Ae [K02872]
  RPL13 (119250338): large subunit ribosomal protein L13e [K02873]
  RPL14 (119258394): large subunit ribosomal protein L14e [K02875]
  119235086: large subunit ribosomal protein L18Ae [K02882]
  RPL18A (119241110): large subunit ribosomal protein L18Ae [K02882]
  RPL18 (119249522): large subunit ribosomal protein L18e [K02883]
  119245234: 60S ribosomal protein L19-like [K02885]
  119253437: 60S ribosomal protein L19-like [K02885]
  119243474: 60S ribosomal protein L21-like [K02889]
  119244369: 60S ribosomal protein L21-like [K02889]
  119248289: 60S ribosomal protein L21 [K02889]
  119232968: 60S ribosomal protein L23a-like [K02893]
  RPL23 (119232070): large subunit ribosomal protein L23e [K02894]
  119242155: large subunit ribosomal protein L23e [K02894]
  119255450: 60S ribosomal protein L24-like [K02896]
  119258842: 60S ribosomal protein L24-like [K02896]
  119234403: 60S ribosomal protein L26-like [K02898]
  RPL26L1 (119235217): 60S ribosomal protein L26-like 1 isoform X1 [K02898]
  119244710: 60S ribosomal protein L26-like [K02898]
  119246201: 60S ribosomal protein L26-like [K02898]
  119256867: 60S ribosomal protein L26-like [K02898]
  119253224: large subunit ribosomal protein L27Ae [K02900]
  RPL27A (119255447): large subunit ribosomal protein L27Ae [K02900]
  119233622: large subunit ribosomal protein L30e [K02908]
  RPL30 (119239235): large subunit ribosomal protein L30e [K02908]
  119244618: 60S ribosomal protein L31-like [K02910]
  119248030: 60S ribosomal protein L31-like [K02910]
  RPL32 (119255756): large subunit ribosomal protein L32e [K02912]
  119232767: 60S ribosomal protein L34-like [K02915]
  RPL35A (119257439): 60S ribosomal protein L35a [K02917]
  RPL35 (119231905): large subunit ribosomal protein L35e [K02918]
  119245251: large subunit ribosomal protein L35e [K02918]
  119239118: 60S ribosomal protein L37a-like [K02921]
  119246264: 60S ribosomal protein L37a-like [K02921]
  119257966: large subunit ribosomal protein L37e [K02922]
  RPL37 (119260267): large subunit ribosomal protein L37e [K02922]
  119238119: 60S ribosomal protein L38-like [K02923]
  RPL3 (119247249): 60S ribosomal protein L3 isoform X2 [K02925]
  119234350: ubiquitin-60S ribosomal protein L40 [K02927]
  UBA52 (119241131): ubiquitin-60S ribosomal protein L40 isoform X3 [K02927]
  119256817: uncharacterized protein LOC119256817 isoform X1 [K02927]
  119256983: ubiquitin-60S ribosomal protein L40-like [K02927]
  RPL4 (119238771): large subunit ribosomal protein L4e [K02930]
  119260345: large subunit ribosomal protein L4e [K02930]
  RPL5 (119235184): large subunit ribosomal protein L5e [K02932]
  RPL6 (119244966): large subunit ribosomal protein L6e [K02934]
  119259611: large subunit ribosomal protein L6e [K02934]
  RPL7A (119231249): large subunit ribosomal protein L7Ae [K02936]
  RPL7 (119240702): large subunit ribosomal protein L7e [K02937]
  119248109: large subunit ribosomal protein L7e [K02937]
  RPL8 (119233373): large subunit ribosomal protein L8e [K02938]
  119234672: large subunit ribosomal protein LP0 [K02941]
  RPLP0 (119244918): large subunit ribosomal protein LP0 [K02941]
  119242642: 60S acidic ribosomal protein P1-like [K02942]
  119253373: 60S acidic ribosomal protein P1-like [K02942]
  119256898: 60S acidic ribosomal protein P1-like [K02942]
  RPLP2 (119249842): large subunit ribosomal protein LP2 [K02943]
  RPS10 (119252360): small subunit ribosomal protein S10e [K02947]
  119234708: 40S ribosomal protein S11-like [K02949]
  RPS11 (119249584): 40S ribosomal protein S11 [K02949]
  RPS13 (119255503): small subunit ribosomal protein S13e [K02953]
  RPS15A (119241889): 40S ribosomal protein S15a [K02957]
  119254795: 40S ribosomal protein S15a-like [K02957]
  RPS15 (119239835): small subunit ribosomal protein S15e [K02958]
  119253363: small subunit ribosomal protein S15e [K02958]
  RPS16 (119249305): small subunit ribosomal protein S16e [K02960]
  119234641: small subunit ribosomal protein S17e [K02962]
  RPS17 (119244258): small subunit ribosomal protein S17e [K02962]
  RPS18 (119252339): small subunit ribosomal protein S18e [K02964]
  119238268: small subunit ribosomal protein S19e [K02966]
  RPS19 (119249368): small subunit ribosomal protein S19e [K02966]
  119239125: small subunit ribosomal protein S20e [K02969]
  RPS20 (119243104): small subunit ribosomal protein S20e [K02969]
  RPS21 (119237136): small subunit ribosomal protein S21e [K02971]
  119237899: 40S ribosomal protein S24-like [K02974]
  119253422: ubiquitin-40S ribosomal protein S27a [K02977]
  RPS27A (119258961): ubiquitin-40S ribosomal protein S27a [K02977]
  119260685: ubiquitin-40S ribosomal protein S27a-like [K02977]
  119231743: 40S ribosomal protein S27-like [K02978]
  119237640: 40S ribosomal protein S27-like [K02978]
  RPS27L (119237942): 40S ribosomal protein S27-like [K02978]
  RPS28 (119240450): small subunit ribosomal protein S28e [K02979]
  RPS29 (119239059): 40S ribosomal protein S29 [K02980]
  119240442: 40S ribosomal protein S29-like [K02980]
  119252993: 40S ribosomal protein S29-like [K02980]
  119261076: 40S ribosomal protein S29-like [K02980]
  119238551: small subunit ribosomal protein S2e [K02981]
  RPS2 (119242032): small subunit ribosomal protein S2e [K02981]
  FAU (119249990): FAU ubiquitin-like and ribosomal protein S30 [K02983]
  119254769: ubiquitin-like protein FUBI [K02983]
  RPS3A (119233996): 40S ribosomal protein S3a [K02984]
  RPS3 (119255633): small subunit ribosomal protein S3e [K02985]
  119235289: 40S ribosomal protein S4, X isoform-like [K02987]
  119245277: 40S ribosomal protein S4-like [K02987]
  RPS5 (119249807): small subunit ribosomal protein S5e [K02989]
  RPS6 (119231954): 40S ribosomal protein S6 [K02991]
  119240406: 40S ribosomal protein S6-like [K02991]
  RPS7 (119258785): small subunit ribosomal protein S7e [K02993]
  RPS8 (119236298): 40S ribosomal protein S8 [K02995]
  RPS9 (119249726): small subunit ribosomal protein S9e [K02997]
  119240064: 40S ribosomal protein SA-like [K02998]
  TNF (119253235): tumor necrosis factor isoform X1 [K03156]
  TNFRSF1A (119247799): tumor necrosis factor receptor superfamily member 1A [K03158]
  TRAF3 (119239469): TNF receptor-associated factor 3 [K03174]
  119250785: LOW QUALITY PROTEIN: TNF receptor-associated factor 3-like [K03174]
  TRAF6 (119255354): TNF receptor-associated factor 6 [K03175; EC 2.3.2.27]
  VWF (119247802): von Willebrand factor isoform X1 [K03900]
  FGA (119233697): fibrinogen alpha chain [K03903]
  FGB (119234758): fibrinogen beta chain [K03904]
  FGG (119233832): fibrinogen gamma chain [K03905]
  F13B (119234714): coagulation factor XIII B polypeptide [K03906]
  F13A1 (119251577): coagulation factor XIII A chain [K03917; EC 2.3.2.13]
  C1QA (119236256): complement C1q subcomponent subunit A [K03986]
  C1QB (119236254): complement C1q subcomponent subunit B [K03987]
  C1QC (119236255): complement C1q subcomponent subunit C [K03988]
  119252237: complement component 4 [K03989]
  C3 (119240637): complement component 3 [K03990]
  119233842: mannose-binding lectin [K03991]
  MBL2 (119234268): mannose-binding lectin [K03991]
  MASP1 (119257384): mannan-binding lectin serine protease 1 [K03992; EC 3.4.21.-]
  MASP2 (119235574): mannan-binding lectin serine protease 2 [K03993; EC 3.4.21.104]
  C5 (119232001): complement component 5 [K03994]
  C6 (119260536): complement component 6 [K03995]
  C7 (119260649): complement component 7 [K03996]
  C8A (119236660): complement component 8 subunit alpha [K03997]
  C8B (119235912): complement component 8 subunit beta [K03998]
  C8G (119233011): complement component 8 subunit gamma [K03999]
  C9 (119260454): complement component 9 [K04000]
  C3AR1 (119247743): C3a anaphylatoxin chemotactic receptor [K04009]
  C5AR1 (119250459): C5a anaphylatoxin chemotactic receptor 1 [K04010]
  AGTR1 (119256911): angiotensin II receptor type 1 [K04166]
  MAS1 (119251556): proto-oncogene Mas [K04303]
  EGFR (119231744): epidermal growth factor receptor isoform X1 [K04361; EC 2.7.10.1]
  MAPK1 (119234388): mitogen-activated protein kinase 1 [K04371; EC 2.7.11.24]
  MAPK3 (119241775): LOW QUALITY PROTEIN: mitogen-activated protein kinase 3 [K04371; EC 2.7.11.24]
  FOS (119238328): protein c-Fos [K04379]
  TAB2 (119252963): TGF-beta-activated kinase 1 and MAP3K7-binding protein 2 [K04404]
  MAP3K7 (119252700): mitogen-activated protein kinase kinase kinase 7 isoform X1 [K04427; EC 2.7.11.25]
  MAPK8 (119234816): mitogen-activated protein kinase 8 isoform X1 [K04440; EC 2.7.11.24]
  MAPK9 (119236621): mitogen-activated protein kinase 9 isoform X1 [K04440; EC 2.7.11.24]
  119256545: mitogen-activated protein kinase 8 isoform X1 [K04440; EC 2.7.11.24]
  MAPK10 (119261431): mitogen-activated protein kinase 10 isoform X2 [K04440; EC 2.7.11.24]
  MAPK12 (119247132): mitogen-activated protein kinase 12 [K04441; EC 2.7.11.24]
  MAPK11 (119247133): mitogen-activated protein kinase 11 isoform X2 [K04441; EC 2.7.11.24]
  MAPK14 (119252387): mitogen-activated protein kinase 14 isoform X1 [K04441; EC 2.7.11.24]
  MAPK13 (119252388): mitogen-activated protein kinase 13 [K04441; EC 2.7.11.24]
  JUN (119235421): transcription factor Jun [K04448]
  CHUK (119233588): inhibitor of nuclear factor kappa-B kinase subunit alpha isoform X2 [K04467; EC 2.7.11.10]
  IL1B (119259188): interleukin-1 beta isoform X1 [K04519]
  STAT3 (119232887): signal transducer and activator of transcription 3 isoform X1 [K04692]
  IRF9 (119238075): interferon regulatory factor 9 [K04693]
  MYD88 (119258024): myeloid differentiation primary response protein MyD88 isoform X1 [K04729]
  IRAK1 (119245797): LOW QUALITY PROTEIN: interleukin-1 receptor-associated kinase 1 [K04730; EC 2.7.11.1]
  IRAK4 (119247577): interleukin-1 receptor-associated kinase 4 [K04733; EC 2.7.11.1]
  NFKBIA (119239019): NF-kappa-B inhibitor alpha [K04734]
  RELA (119248814): transcription factor p65 isoform X1 [K04735]
  IL6R (119236842): interleukin-6 receptor subunit alpha [K05055]
  IL6ST (119261463): interleukin 6 signal transducer [K05060]
  IFNAR1 (119257231): interferon alpha/beta receptor 1 [K05130]
  IFNAR2 (119257233): interferon alpha/beta receptor 2 isoform X1 [K05131]
  TLR3 (119257931): toll-like receptor 3 [K05401]
  TLR7 (119246342): toll-like receptor 7 [K05404]
  IL6 (119243289): interleukin-6 [K05405]
  IL12A (119256979): interleukin-12 subunit alpha [K05406]
  TBK1 (119248120): serine/threonine-protein kinase TBK1 isoform X1 [K05410; EC 2.7.11.10]
  IRF3 (119249593): interferon regulatory factor 3 [K05411]
  119232539: interferon alpha-6-like [K05414]
  IFNB1 (119231101): interferon beta [K05415]
  CSF3 (119231567): granulocyte colony-stimulating factor isoform X2 [K05423]
  IL12B (119235953): interleukin-12 subunit beta [K05425]
  CSF2 (119242737): granulocyte-macrophage colony-stimulating factor [K05427]
  IL2 (119233628): interleukin-2 [K05429]
  SYK (119232025): tyrosine-protein kinase SYK [K05855; EC 2.7.10.2]
  PLCG2 (119249121): 1-phosphatidylinositol 4,5-bisphosphate phosphodiesterase gamma-2 [K05859; EC 3.1.4.11]
  ADAM17 (119259567): LOW QUALITY PROTEIN: disintegrin and metalloproteinase domain-containing protein 17 [K06059; EC 3.4.24.86]
  SELP (119241303): selectin, platelet [K06496]
  NRP1 (119244617): neuropilin 1 [K06724]
  IKBKB (119257853): inhibitor of nuclear factor kappa-B kinase subunit beta isoform X2 [K07209; EC 2.7.11.10]
  IKBKG (119245781): NF-kappa-B essential modulator isoform X1 [K07210]
  IKBKE (119234149): inhibitor of nuclear factor kappa-B kinase subunit epsilon isoform X1 [K07211; EC 2.7.11.10]
  HBEGF (119243399): heparin-binding EGF-like growth factor [K08523]
  TMPRSS2 (119256719): transmembrane protease serine 2 isoform X1 [K09633; EC 3.4.21.122]
  ACE2 (119246786): angiotensin-converting enzyme 2 [K09708; EC 3.4.17.23]
  CXCL8 (119261091): interleukin-8 [K10030]
  TLR2 (119233466): toll-like receptor 2 [K10159]
  TLR4 (119232116): toll-like receptor 4 isoform X1 [K10160]
  TLR8 (119246340): toll-like receptor 8 [K10170]
  JAK1 (119235485): tyrosine-protein kinase JAK1 [K11217; EC 2.7.10.2]
  TYK2 (119240943): non-receptor tyrosine-protein kinase TYK2 [K11219; EC 2.7.10.2]
  STAT1 (119256041): signal transducer and activator of transcription 1-alpha/beta [K11220]
  STAT2 (119248061): signal transducer and activator of transcription 2 [K11221]
  ISG15 (119236212): ubiquitin-like protein ISG15 [K12159]
  IFIH1 (119255876): interferon-induced helicase C domain-containing protein 1 [K12647; EC 5.6.2.6]
  MAVS (119235264): mitochondrial antiviral-signaling protein isoform X1 [K12648]
  STING1 (119242720): stimulator of interferon genes protein [K12654]
  CXCL10 (119260769): C-X-C motif chemokine 10 [K12671]
  NLRP3 (119235981): NACHT, LRR and PYD domains-containing protein 3 [K12800]
  ADAR (119237217): double-stranded RNA-specific adenosine deaminase isoform X1 [K12968; EC 3.5.4.37]
  OAS3 (119244963): 2'-5'-oligoadenylate synthase 3 [K14216; EC 2.7.7.84]
  OAS2 (119245323): 2'-5'-oligoadenylate synthase 2 [K14216; EC 2.7.7.84]
  OAS1 (119245324): LOW QUALITY PROTEIN: 2'-5'-oligoadenylate synthase 1 [K14216; EC 2.7.7.84]
  119230852: C-C motif chemokine 2-like [K14624]
  119230853: C-C motif chemokine 2-like [K14624]
  119231311: eotaxin-like [K14624]
  119232112: C-C motif chemokine 13-like [K14624]
  MX1 (119257181): interferon-induced GTP-binding protein Mx [K14754]
  MX2 (119257183): interferon-induced GTP-binding protein Mx [K14754]
  EIF2AK2 (119259396): interferon-induced, double-stranded RNA-activated protein kinase [K16195; EC 2.7.11.1]
  CGAS (119251468): cyclic GMP-AMP synthase [K17834; EC 2.7.7.86]
  PRKCB (119241818): protein kinase C beta type isoform X2 [K19662; EC 2.7.11.13]
  PRKCG (119249714): protein kinase C gamma type [K19663; EC 2.7.11.13]
  CYBB (119246750): NADPH oxidase 2 [K21421; EC 1.-.-.-]
